Cstf2
Organism: Rattus norvegicus (translated from human by orthology)
Evidence: text mining, prediction, high-throughput screens or automatic expansion of pathway diagrams; not curated as such by hand
Identifier: A0A8J8XR33

Text-mined or predicted regulation:
1. Transcription factors without a cited paper, each regulates transcription of Cstf2: A6IQQ6 [ReMap, DoRothEA confidence D]; Ets1, Tfap2c [PAZAR, DoRothEA confidence D]